# Orc5
Organism: Mus musculus (translated from human by orthology)
Evidence: text mining, prediction, high-throughput screens or automatic expansion of pathway diagrams; not curated as such by hand
Identifier: Q9WUV0
Protein name: Origin recognition complex subunit 5

Text-mined or predicted regulation:
1. Transcription factors without a cited paper, each regulates transcription of Orc5: Ar, Cebpa, E2f4, Ets1, Fos, Foxa1, Gata3, Hnf4a, Spi1, Stat1, Tal1, Tfap2c [PAZAR, DoRothEA confidence D]; Ctcf [ARACNe-GTEx, PAZAR, DoRothEA confidence D]; Egr1 [ENCODE-proximal, PAZAR, DoRothEA confidence D]; Hoxb13 [ReMap, DoRothEA confidence D]